A KEGG organism pathway
Organism: Brevundimonas diminuta (Prokaryotes > Bacteria > Alphaproteobacteria > Brevundimonas)
Genes are placed on KEGG's reference pathway by orthology. The organism may not use every step.

Reaction sequence 1
Step 1: Pyruvate => (S)-2-Acetolactate. (S)-2-Acetolactate + CO2 <=> 2 Pyruvate (R00226, EC 2.2.1.6). Catalysed by acetolactate synthase I/II/III large subunit: EQG53_04895, EQG53_01475; acetolactate synthase II small subunit: EQG53_04890.
Step 2: (S)-2-Acetolactate <=> 3-Hydroxy-3-methyl-2-oxobutanoic acid (R05071, EC 1.1.1.86). Catalysed by ketol-acid reductoisomerase: ilvC (EQG53_04900).
Step 3: 3-Hydroxy-3-methyl-2-oxobutanoic acid <=> (R)-2,3-Dihydroxy-3-methylbutanoate. (R)-2,3-Dihydroxy-3-methylbutanoate + NADP+ <=> 3-Hydroxy-3-methyl-2-oxobutanoic acid + NADPH + H+ (R04440, EC 1.1.1.86). Catalysed by ketol-acid reductoisomerase: ilvC.
  Alternative to steps 2-3: (S)-2-Acetolactate => (R)-2,3-Dihydroxy-3-methylbutanoate. (R)-2,3-Dihydroxy-3-methylbutanoate + NADP+ <=> (S)-2-Acetolactate + NADPH + H+ (R04439, EC 1.1.1.86). Catalysed by ketol-acid reductoisomerase: ilvC.
Step 4: (R)-2,3-Dihydroxy-3-methylbutanoate => 3-Methyl-2-oxobutanoic acid. (R)-2,3-Dihydroxy-3-methylbutanoate <=> 3-Methyl-2-oxobutanoic acid + H2O (R04441, EC 4.2.1.9). Catalysed by dihydroxy-acid dehydratase: EQG53_04905.
Step 5: 3-Methyl-2-oxobutanoic acid => L-Valine. L-Valine + 2-Oxoglutarate <=> 3-Methyl-2-oxobutanoic acid + L-Glutamate (R01214, EC 2.6.1.42). Catalysed by branched-chain amino acid aminotransferase: EQG53_04880, EQG53_07960.
Step 6: New starting compound: 2-Oxobutanoate => (S)-2-Aceto-2-hydroxybutanoate. Pyruvate + 2-Oxobutanoate <=> (S)-2-Aceto-2-hydroxybutanoate + CO2 (R08648, EC 2.2.1.6). Catalysed by acetolactate synthase I/II/III large subunit: EQG53_04895, EQG53_01475; acetolactate synthase II small subunit: EQG53_04890.
Step 7: (S)-2-Aceto-2-hydroxybutanoate <=> (R)-3-Hydroxy-3-methyl-2-oxopentanoate (R05069, EC 1.1.1.86). Catalysed by ketol-acid reductoisomerase: ilvC.
Step 8: (R)-3-Hydroxy-3-methyl-2-oxopentanoate <=> (R)-2,3-Dihydroxy-3-methylpentanoate. (R)-2,3-Dihydroxy-3-methylpentanoate + NADP+ <=> (R)-3-Hydroxy-3-methyl-2-oxopentanoate + NADPH + H+ (R05068, EC 1.1.1.86). Catalysed by ketol-acid reductoisomerase: ilvC.
Step 9: (R)-2,3-Dihydroxy-3-methylpentanoate => (S)-3-Methyl-2-oxopentanoic acid. (R)-2,3-Dihydroxy-3-methylpentanoate <=> (S)-3-Methyl-2-oxopentanoic acid + H2O (R05070, EC 4.2.1.9). Catalysed by dihydroxy-acid dehydratase: EQG53_04905.
Step 10: (S)-3-Methyl-2-oxopentanoic acid => L-Isoleucine. L-Isoleucine + 2-Oxoglutarate <=> (S)-3-Methyl-2-oxopentanoic acid + L-Glutamate (R02199, EC 2.6.1.42). Catalysed by branched-chain amino acid aminotransferase: EQG53_04880, EQG53_07960.

Reaction sequence 2
Step 1: 3-Methyl-2-oxobutanoic acid + Acetyl-CoA => alpha-Isopropylmalate. alpha-Isopropylmalate + CoA <=> Acetyl-CoA + 3-Methyl-2-oxobutanoic acid + H2O (R01213, EC 2.3.3.13). Catalysed by 2-isopropylmalate synthase: EQG53_04885.
Step 2: alpha-Isopropylmalate <=> (2R,3S)-3-Isopropylmalate. alpha-Isopropylmalate <=> 2-Isopropylmaleate + H2O (R03968, EC 4.2.1.33). Catalysed by 3-isopropylmalate/(R)-2-methylmalate dehydratase large subunit: leuC (EQG53_04875); 3-isopropylmalate/(R)-2-methylmalate dehydratase small subunit: leuD (EQG53_04870). Then: (2R,3S)-3-Isopropylmalate <=> 2-Isopropylmaleate + H2O (R04001, EC 4.2.1.33). Catalysed by 3-isopropylmalate/(R)-2-methylmalate dehydratase large subunit: leuC; 3-isopropylmalate/(R)-2-methylmalate dehydratase small subunit: leuD.
Step 3: (2R,3S)-3-Isopropylmalate => 4-Methyl-2-oxopentanoate. (2R,3S)-3-Isopropylmalate + NAD+ <=> (2S)-2-Isopropyl-3-oxosuccinate + NADH + H+ (R04426, EC 1.1.1.85). Catalysed by 3-isopropylmalate dehydrogenase: leuB (EQG53_04865), leuB (EQG53_15520). Then: 4-Methyl-2-oxopentanoate + CO2 <=> (2S)-2-Isopropyl-3-oxosuccinate (R01652). Non-enzymatic.

Reaction sequence 3 (genes listed for only part of it)
Step 1: Pyruvate => (R)-2-Methylmalate. Reaction R07399. No gene is listed for this step.
Step 2: (R)-2-Methylmalate => 2-Methylmaleate. (R)-2-Methylmalate <=> 2-Methylmaleate + H2O (R03896, EC 4.2.1.35). Catalysed by 3-isopropylmalate/(R)-2-methylmalate dehydratase large subunit: leuC; 3-isopropylmalate/(R)-2-methylmalate dehydratase small subunit: leuD.
Step 3: 2-Methylmaleate => D-erythro-3-Methylmalate. 2-Methylmaleate + H2O <=> D-erythro-3-Methylmalate (R03898, EC 4.2.1.35). Catalysed by 3-isopropylmalate/(R)-2-methylmalate dehydratase large subunit: leuC; 3-isopropylmalate/(R)-2-methylmalate dehydratase small subunit: leuD.
Step 4: D-erythro-3-Methylmalate => 2-Oxobutanoate. 2-Oxobutanoate + CO2 + NADH + H+ <=> D-erythro-3-Methylmalate + NAD+ (R00994, EC 1.1.1.85). Catalysed by 3-isopropylmalate dehydrogenase: leuB.

Further reactions
  L-Threonine => 2-Oxobutanoate. L-Threonine <=> 2-Oxobutanoate + Ammonia (R00996, EC 4.3.1.19). Catalysed by threonine dehydratase: ilvA (EQG53_00450), EQG53_05785, EQG53_04395.
  3-Methyl-2-oxobutanoic acid => L-Valine. L-Valine + H2O + NAD+ <=> 3-Methyl-2-oxobutanoic acid + Ammonia + NADH + H+ (R01434, EC 1.4.1.9). Catalysed by leucine dehydrogenase: EQG53_08000.
  (S)-3-Methyl-2-oxopentanoic acid => L-Isoleucine. L-Isoleucine + NAD+ + H2O <=> (S)-3-Methyl-2-oxopentanoic acid + Ammonia + NADH + H+ (R02196, EC 1.4.1.9). Catalysed by leucine dehydrogenase: EQG53_08000.
  L-Leucine <=> 4-Methyl-2-oxopentanoate. L-Leucine + H2O + NAD+ <=> 4-Methyl-2-oxopentanoate + Ammonia + NADH + H+ (R01088, EC 1.4.1.9). Catalysed by leucine dehydrogenase: EQG53_08000.
  L-Leucine <=> 4-Methyl-2-oxopentanoate. L-Leucine + 2-Oxoglutarate <=> 4-Methyl-2-oxopentanoate + L-Glutamate (R01090, EC 2.6.1.42). Catalysed by branched-chain amino acid aminotransferase: EQG53_04880, EQG53_07960.

Name of this pathway: Valine, leucine and isoleucine biosynthesis - Brevundimonas diminuta
KEGG pathway bdm00290
Class: Metabolism > Amino acid metabolism

Modules complete in this genome
  Valine/isoleucine biosynthesis, pyruvate => valine / 2-oxobutanoate => isoleucine (M00019)
  Isoleucine biosynthesis, threonine => 2-oxobutanoate => isoleucine (M00570)
  Leucine biosynthesis, 2-oxoisovalerate => 2-oxoisocaproate (M00432)
